Toll and Imd signaling pathway - Polyodon spathula (Mississippi paddlefish)
KEGG pathway pspa04624
Organism: Polyodon spathula (Mississippi paddlefish) (Eukaryotes > Animals > Fishes > other Actinopterygii)
Derived from the reference map by orthology, which does not show that the pathway is active here.
Class: Organismal Systems > Immune system

Interactions and regulation (reference wiring, genes placed by orthology):
- Key: -> activation, -| inhibition, => induced expression, =| repressed expression, --- binding, -+- dissociation, ..> indirect effect, -/- lost interaction, ... state change.
- irak4 --- myd88/121307986 [MYD88]/121309888 [MYD88]; irak1
- irak1 -> 121324547 [NFKBIA]/121330231 [NFKBIA] (phosphorylation)
- 121324547 [NFKBIA]/121330231 [NFKBIA] --- rel/121317272 [REL]/121324357 [REL]
- 121297128 [FBXW1_11] group (121297128 [FBXW1_11], 121321847 [FBXW1_11], 121324395 [FBXW1_11], 121326084 [FBXW1_11]) -> 121324547 [NFKBIA]/121330231 [NFKBIA] (ubiquitination)
- 121294413 [DUOX]/121299078 [DUOX] -> Hydrogen peroxide
- map3k4/121316717 [MAP3K4] -> 121300746 [MAP2K3]/121330854 [MAP2K3] (phosphorylation)
- 121300746 [MAP2K3]/121330854 [MAP2K3] -> mapk13 group (mapk13, mapk11, 121298255 [P38], 121299883 [P38], 121304626 [P38], 121304667 [P38], 121317948 [P38], zgc:171775) (phosphorylation)
- mapk13 group -> 121322207 [ATF2]/121323264 [ATF2] (phosphorylation)
- ube2d2 group (ube2d2, ube2d1b, 121296342 [UBE2D], 121302451 [UBE2D], 121303082 [UBE2D], 121321942 [UBE2D], 121322060 [UBE2D], 121324205 [UBE2D]) --- ube2v1 group (ube2v1, 121297923 [UBE2V], 121313427 [UBE2V], 121314369 [UBE2V]); birc2
- ube2v1 group --- 121318397 [UBE2N]/121319700 [UBE2N]
- birc2 --- 121318397 [UBE2N]/121319700 [UBE2N]
- birc2 --- 121321941 [CASP8] group (121321941 [CASP8], 121322097 [CASP8], 121322099 [CASP8], 121322100 [CASP8], 121322854 [CASP8], 121322856 [CASP8], 121323064 [CASP8], 121323616 [CASP8]) (ubiquitination)
- 121321941 [CASP8] group --- fadd
- map3k7/121315455 [MAP3K7] -> map2k7 (phosphorylation)
- map3k7/121315455 [MAP3K7] --- tab2/121315825 [MAP3K7IP2]
- map2k7 -> mapk9 group (mapk9, 121301569 [JNK], 121316125 [JNK], 121321798 [JNK], 121324174 [JNK], 121325682 [JNK]) (phosphorylation)
- 121302294 [IKBKB]/121303214 [IKBKB] -> 121296314 [NFKB1]/121321953 [NFKB1] (phosphorylation)

Genes:
- pglyrp5 (121304942): peptidoglycan recognition protein [K01446]
- 121309108: peptidoglycan recognition protein [K01446]
- fadd (121329520): FAS-associated death domain protein [K02373]
- 121296314: nuclear factor NF-kappa-B p105 subunit-like [K02580]
- 121321953: nuclear factor NF-kappa-B p105 subunit-like isoform X1 [K02580]
- 121297128: F-box/WD repeat-containing protein 11-like isoform X1 [K03362]
- 121321847: beta-TrCP isoform X1 [K03362]
- 121324395: F-box/WD repeat-containing protein 11 isoform X1 [K03362]
- 121326084: beta-TrCP-like isoform X1 [K03362]
- 121321941: caspase-8-like [K04398; EC 3.4.22.61]
- 121322097: uncharacterized protein LOC121322097 [K04398; EC 3.4.22.61]
- 121322099: caspase-8-like isoform X1 [K04398; EC 3.4.22.61]
- 121322100: caspase-8-like [K04398; EC 3.4.22.61]
- 121322854: caspase-8-like [K04398; EC 3.4.22.61]
- 121322856: caspase-8-like [K04398; EC 3.4.22.61]
- 121323064: caspase-8-like [K04398; EC 3.4.22.61]
- 121323616: caspase-8-like [K04398; EC 3.4.22.61]
- 121315825: TAK1-binding protein 2 [K04404]
- tab2 (121316944): TGF-beta-activated kinase 1 and MAP3K7-binding protein 2 isoform X1 [K04404]
- 121315455: mitogen-activated protein kinase kinase kinase 7-like isoform X1 [K04427; EC 2.7.11.25]
- map3k7 (121317588): mitogen-activated protein kinase kinase kinase 7 isoform X1 [K04427; EC 2.7.11.25]
- map3k4 (121316302): mitogen-activated protein kinase kinase kinase 4 isoform X1 [K04428; EC 2.7.11.25]
- 121316717: mitogen-activated protein kinase kinase kinase 4-like isoform X1 [K04428; EC 2.7.11.25]
- map2k7 (121309118): dual specificity mitogen-activated protein kinase kinase 7 isoform X1 [K04431; EC 2.7.12.2]
- 121300746: dual specificity mitogen-activated protein kinase kinase 3-like isoform X1 [K04432; EC 2.7.12.2]
- 121330854: dual specificity mitogen-activated protein kinase kinase 3-like [K04432; EC 2.7.12.2]
- mapk9 (121296957): mitogen-activated protein kinase 9 isoform X1 [K04440; EC 2.7.11.24]
- 121301569: mitogen-activated protein kinase 10 isoform X1 [K04440; EC 2.7.11.24]
- 121316125: mitogen-activated protein kinase 10-like isoform X1 [K04440; EC 2.7.11.24]
- 121321798: mitogen-activated protein kinase 8-like isoform X1 [K04440; EC 2.7.11.24]
- 121324174: mitogen-activated protein kinase 9-like isoform X1 [K04440; EC 2.7.11.24]
- 121325682: mitogen-activated protein kinase 8 isoform X1 [K04440; EC 2.7.11.24]
- 121298255: mitogen-activated protein kinase 14A-like isoform X1 [K04441; EC 2.7.11.24]
- mapk13 (121299882): mitogen-activated protein kinase 13 isoform X1 [K04441; EC 2.7.11.24]
- 121299883: mitogen-activated protein kinase 14A isoform X1 [K04441; EC 2.7.11.24]
- 121304626: mitogen-activated protein kinase 14A isoform X1 [K04441; EC 2.7.11.24]
- 121304667: mitogen-activated protein kinase 13-like [K04441; EC 2.7.11.24]
- 121317948: mitogen-activated protein kinase 12-like isoform X1 [K04441; EC 2.7.11.24]
- mapk11 (121317949): mitogen-activated protein kinase 11 [K04441; EC 2.7.11.24]
- zgc:171775 (121328667): STKc_p38 domain-containing protein [K04441; EC 2.7.11.24]
- 121303585: transcription factor AP-1-like [K04448]
- 121314498: transcription factor AP-1-like [K04448]
- 121327132: transcription factor AP-1-like [K04448]
- 121330935: transcription factor AP-1-like [K04448]
- 121322207: cyclic AMP-dependent transcription factor ATF-2-like [K04450]
- 121323264: cyclic AMP-dependent transcription factor ATF-2-like [K04450]
- 121307986: myeloid differentiation primary response protein MyD88 [K04729]
- 121309888: myeloid differentiation primary response protein MyD88 [K04729]
- myd88 (121314032): myeloid differentiation primary response protein MyD88 [K04729]
- irak1 (121328847): interleukin-1 receptor-associated kinase 1 isoform X1 [K04730; EC 2.7.11.1]
- irak4 (121319978): interleukin-1 receptor-associated kinase 4 isoform X1 [K04733; EC 2.7.11.1]
- 121324547: NF-kappa-B inhibitor alpha-like [K04734]
- 121330231: NF-kappa-B inhibitor alpha-like [K04734]
- 121296342: ubiquitin-conjugating enzyme E2 D2 isoform X1 [K06689; EC 2.3.2.23]
- ube2d2 (121297121): ubiquitin-conjugating enzyme E2 D2 isoform X1 [K06689; EC 2.3.2.23]
- 121302451: ubiquitin-conjugating enzyme E2 D4 isoform X1 [K06689; EC 2.3.2.23]
- 121303082: ubiquitin-conjugating enzyme E2 D4 isoform X1 [K06689; EC 2.3.2.23]
- 121321942: ubiquitin-conjugating enzyme E2 D2-like [K06689; EC 2.3.2.23]
- 121322060: ubiquitin-conjugating enzyme E2 D4-like [K06689; EC 2.3.2.23]
- 121324205: ubiquitin-conjugating enzyme E2 D2 isoform X1 [K06689; EC 2.3.2.23]
- ube2d1b (121325647): ubiquitin-conjugating enzyme E2 D1b [K06689; EC 2.3.2.23]
- 121302294: inhibitor of nuclear factor kappa-B kinase subunit beta-like isoform X1 [K07209; EC 2.7.11.10]
- 121303214: inhibitor of nuclear factor kappa-B kinase subunit beta-like isoform X1 [K07209; EC 2.7.11.10]
- rel (121316431): proto-oncogene c-Rel [K09254]
- 121317272: proto-oncogene c-Rel-like isoform X1 [K09254]
- 121324357: nuclear factor NF-kappa-B p105 subunit-like [K09254]
- 121318397: ubiquitin-conjugating enzyme E2 N [K10580; EC 2.3.2.23]
- 121319700: ubiquitin-conjugating enzyme E2 N [K10580; EC 2.3.2.23]
- 121297923: ubiquitin-conjugating enzyme E2 variant 1-like [K10704]
- 121313427: ubiquitin-conjugating enzyme E2 variant 2-like [K10704]
- 121314369: ubiquitin-conjugating enzyme E2 variant 2 [K10704]
- ube2v1 (121319193): ubiquitin-conjugating enzyme E2 variant 1 [K10704]
- 121294413: dual oxidase 1-like [K13411; EC 1.6.3.1, 1.11.1.-]
- 121299078: dual oxidase 1-like [K13411; EC 1.6.3.1, 1.11.1.-]
- birc2 (121302550): baculoviral IAP repeat-containing protein 2 [K16060]
